Pathway: Mannose type O-glycan biosynthesis - Caldicellulosiruptor obsidiansis
KEGG pathway cob00515
Organism: Caldicellulosiruptor obsidiansis (Prokaryotes > Bacteria > other Bacillota > Caldicellulosiruptor)
Derived from the reference map by orthology, which does not show that the pathway is active here.
Class: Metabolism > Glycan biosynthesis and metabolism

Biosynthesis of mammalian O-mannosyl glycans is initiated by the transfer of mannose from mannose-P-Dol to serine or threonine residue, followed by extensions with N-acetylglucosamine (GlcNAc) and galactose (Gal) to generate core M1, M2 and M3 glycans. Core M1 and M2 glycans can then be further attached by fucose residues, sialic acid terminals and sulfatded glucuroinc acid terminals. Core M3 glycan is involved in the synthesis of alpha-dystroglycan, a heavily glycosylated protein found in muscle and brain tissues. Core M3 glycan contains a tandem repeat of ribitol 5-phosphate (Rbo5P) and -alpha3-GlcA-beta3-Xyl- repeating structures. Defects of genes encoding core glycans and modified core M3 glycans are associated with various congenital diseases, such as muscular dystrophies caused by reduced O-mannosylation of alpha-dystroglycan in skeletal muscles.

## Reactions
Dolichyl phosphate D-mannose + [Protein]-L-serine => (Man)1 (Ser/Thr)1. Dolichyl phosphate D-mannose + [Protein]-L-serine <=> Dolichyl phosphate + G13027 (R07620, EC 2.4.1.109). Catalysed by dolichyl-phosphate-mannose-protein mannosyltransferase: COB47_1668.
